# RNA processing > pre-mRNA splicing > U12-type-intron-specific minor spliceosome > U11/U12 small nuclear ribonucleoprotein particle (snRNP) > RNA chaperone (U11/U12-31K)

Organism: Setaria italica
Source: MapMan bin assignment (PLAZA 5.0)

Genes assigned to this bin (1):
- Seita.2G298800

Identifier: 16.2.4.2.3
Parent bin: RNA processing > pre-mRNA splicing > U12-type-intron-specific minor spliceosome > U11/U12 small nuclear ribonucleoprotein particle (snRNP)
